Murein Recycling in Enterovibrio pacificus CAIM 1920
Subsystem of EMBL GEMs Enterovibrio pacificus CAIM 1920, a genome-scale metabolic model of Enterovibrio pacificus CAIM 1920. It holds 33 reactions and 30 genes.
The model file names no subsystems; reactions are grouped by the subsystem or pathway that their identifiers have in BiGG, VMH, KEGG or MetaCyc, so a group may be only a fragment of its pathway.

- L-alanine-L-glutamate + H2O => L-Alanine + L-Glutamate in the cytosol. L-alanyl-gamma-L-glutamate peptidase (EC 3.4.13.18), encoded by WP_083228354.1.
- H2O + Two disacharide linked murein units, tripeptide crosslinked tetrapeptide (A2pm->D-ala) (middle of chain) => Two linked disacharide tetrapeptide and tripeptide murein units (uncrosslinked, middle of chain) in the periplasm. Murein D,D-endopeptidase (murein3px4p) (periplasm), encoded by WP_068901570.1 or WP_068904369.1.
- Two linked disacharide tetrapeptide and tripeptide murein units (uncrosslinked, middle of chain) => N-Acetyl-D-glucosamine(anhydrous)N-Acetylmuramyl-tripeptide + N-Acetyl-D-glucosamine(anhydrous)N-Acetylmuramyl-tetrapeptide in the periplasm. Murein lytic transglycosylase (murein4p3p) (periplasm), encoded by WP_068898743.1 or WP_068902255.1 or WP_068902664.1 or WP_068903902.1 or WP_083228259.1 or WP_083228282.1 or WP_083228339.1.
- N-Acetyl-D-glucosamine(anhydrous)N-Acetylmuramyl-tripeptide + H2O => L-alanine-D-glutamate-meso-2,6-diaminoheptanedioate + N-Acetyl-D-glucosamine(anhydrous)N-Acetylmuramic acid in the periplasm. N-Acetyl-D-glucosamine(anhydrous)N-Acetylmuramyl-tripeptide amidase (periplasm), encoded by WP_068904768.1.
- ATP [cytosol] + H2O [cytosol] + L-alanine-D-glutamate-meso-2,6-diaminoheptanedioate [periplasm] => L-alanine-D-glutamate-meso-2,6-diaminoheptanedioate [cytosol] + ADP [cytosol] + H+ [cytosol] + Phosphate [cytosol]. Tripeptide (LalaDgluMdap) transport via ABC system (periplasm), encoded by WP_068900545.1 and WP_068900547.1 and WP_068900549.1 and WP_068900551.1 and WP_068901465.1.
- L-alanine-D-glutamate-meso-2,6-diaminoheptanedioate + ATP + UDP-N-acetylmuramate => ADP + H+ + Phosphate + UDP-N-acetylmuramoyl-L-alanyl-D-gamma-glutamyl-meso-2,6-diaminopimelate in the cytosol. UDP-N-acetylmuramate:L-alanyl-gamma-D-glutamyl-meso-diaminopimelate ligase, encoded by WP_083228192.1.
- N-Acetyl-D-glucosamine(anhydrous)N-Acetylmuramic acid [periplasm] + H+ [periplasm] => N-Acetyl-D-glucosamine(anhydrous)N-Acetylmuramic acid [cytosol] + H+ [cytosol]. GlcNAc-anhMurNAc transport in via proton symport (periplasm), encoded by WP_068903654.1.
- N-Acetyl-D-glucosamine(anhydrous)N-Acetylmuramic acid + H2O => N-Acetyl-D-glucosamine + 1,6-anhydrous-N-Acetylmuramate in the cytosol. N-Acetyl-D-glucosamine(anhydrous)N-Acetylmuramyl beta -1,4-N-acetylglucosaminidase, encoded by WP_068899958.1.
- N-Acetyl-D-glucosamine + ATP => N-Acetyl-D-glucosamine 6-phosphate + ADP + H+ in the cytosol. N-acetylglucosamine kinase (EC 2.7.1.59), encoded by WP_068904859.1.
- 1,6-anhydrous-N-Acetylmuramate + ATP + H2O => N-acetylmuramate 6-phosphate + ADP + H+ in the cytosol. 1,6-anhydrous-N-Acetylmuramate kinase, encoded by WP_068899956.1.
- N-Acetyl-D-glucosamine(anhydrous)N-Acetylmuramyl-tripeptide [periplasm] + H+ [periplasm] => N-Acetyl-D-glucosamine(anhydrous)N-Acetylmuramyl-tripeptide [cytosol] + H+ [cytosol]. GlcNAc-anhMurNAc tripeptide transport in via proton symport (periplasm), encoded by WP_068903654.1.
- N-Acetyl-D-glucosamine(anhydrous)N-Acetylmuramyl-tripeptide + H2O => L-alanine-D-glutamate-meso-2,6-diaminoheptanedioate + N-Acetyl-D-glucosamine(anhydrous)N-Acetylmuramic acid in the cytosol. N-Acetyl-D-glucosamine(anhydrous)N-Acetylmuramyl-tripeptide amidase, encoded by WP_068900725.1.
- N-Acetyl-D-glucosamine(anhydrous)N-Acetylmuramyl-tripeptide + H2O => N-Acetyl-D-glucosamine + 1,6-anhydrous-N-Acetylmuramyl-tripeptide in the cytosol. N-Acetyl-D-glucosamine(anhydrous)N-Acetylmuramyl-tripeptide beta -1,4-N-acetylglucosaminidase, encoded by WP_068899958.1.
- 1,6-anhydrous-N-Acetylmuramyl-tripeptide + H2O => L-alanine-D-glutamate-meso-2,6-diaminoheptanedioate + 1,6-anhydrous-N-Acetylmuramate in the cytosol. Anhydrous-N-Acetylmuramyl-tripeptide amidase, encoded by WP_068900725.1.
- N-Acetyl-D-glucosamine(anhydrous)N-Acetylmuramyl-tetrapeptide + H2O => L-alanine-D-glutamate-meso-2,6-diaminoheptanedioate-D-alanine + N-Acetyl-D-glucosamine(anhydrous)N-Acetylmuramic acid in the periplasm. N-Acetyl-D-glucosamine(anhydrous)N-Acetylmuramyl-tetrapeptide amidase (periplasm), encoded by WP_068904768.1.
- ATP [cytosol] + H2O [cytosol] + L-alanine-D-glutamate-meso-2,6-diaminoheptanedioate-D-alanine [periplasm] => L-alanine-D-glutamate-meso-2,6-diaminoheptanedioate-D-alanine [cytosol] + ADP [cytosol] + H+ [cytosol] + Phosphate [cytosol]. Tetrapeptide (LalaDgluMdapDala) transport via ABC system (periplasm), encoded by WP_068900543.1 and WP_068900545.1 and WP_068900547.1 and WP_068900549.1 and WP_068900551.1.
- L-alanine-D-glutamate-meso-2,6-diaminoheptanedioate-D-alanine + H2O => L-alanine-D-glutamate-meso-2,6-diaminoheptanedioate + D-Alanine in the cytosol. Tetrapeptide L,D-carboxypeptidase, encoded by WP_068903297.1.
- L-alanine-D-glutamate-meso-2,6-diaminoheptanedioate-D-alanine + ATP + UDP-N-acetylmuramate => ADP + H+ + Phosphate + UDP-N-acetylmuramoyl-L-alanyl-D-gamma-glutamyl-meso-2,6-diaminopimelate-D-alanine in the cytosol. UDP-N-acetylmuramate:L-alanyl-gamma-D-glutamyl-meso-diaminopimelate-D-alanine ligase, encoded by WP_083228192.1.
- H2O + UDP-N-acetylmuramoyl-L-alanyl-D-gamma-glutamyl-meso-2,6-diaminopimelate-D-alanine => D-Alanine + UDP-N-acetylmuramoyl-L-alanyl-D-gamma-glutamyl-meso-2,6-diaminopimelate in the cytosol. UDP-N-acetylmuramoyl-L-alanyl-D-gamma-glutamyl-meso-2,6-diaminopimelate-D-alanine L,D-carboxypeptidase, encoded by WP_068903297.1.
- N-Acetyl-D-glucosamine(anhydrous)N-Acetylmuramyl-tetrapeptide [periplasm] + H+ [periplasm] => N-Acetyl-D-glucosamine(anhydrous)N-Acetylmuramyl-tetrapeptide [cytosol] + H+ [cytosol]. GlcNAc-anhMurNAc tetrapeptide transport in via proton symport (periplasm), encoded by WP_068903654.1.
- N-Acetyl-D-glucosamine(anhydrous)N-Acetylmuramyl-tetrapeptide + H2O => L-alanine-D-glutamate-meso-2,6-diaminoheptanedioate-D-alanine + N-Acetyl-D-glucosamine(anhydrous)N-Acetylmuramic acid in the cytosol. N-Acetyl-D-glucosamine(anhydrous)N-Acetylmuramyl-tetrapeptide amidase, encoded by WP_068900725.1.
- N-Acetyl-D-glucosamine(anhydrous)N-Acetylmuramyl-tetrapeptide + H2O => D-Alanine + N-Acetyl-D-glucosamine(anhydrous)N-Acetylmuramyl-tripeptide in the cytosol. N-Acetyl-D-glucosamine(anhydrous)N-Acetylmuramyl-tetrapeptide L,D-carboxypeptidase, encoded by WP_068903297.1.
- N-Acetyl-D-glucosamine(anhydrous)N-Acetylmuramyl-tetrapeptide + H2O => N-Acetyl-D-glucosamine + 1,6-anhydrous-N-Acetylmuramyl-tetrapeptide in the cytosol. N-Acetyl-D-glucosamine(anhydrous)N-Acetylmuramyl-tetrapeptide beta -1,4-N-acetylglucosaminidase, encoded by WP_068899958.1.
- 1,6-anhydrous-N-Acetylmuramyl-tetrapeptide + H2O => L-alanine-D-glutamate-meso-2,6-diaminoheptanedioate-D-alanine + 1,6-anhydrous-N-Acetylmuramate in the cytosol. Anhydrous-N-Acetylmuramyl-tetrapeptide amidase, encoded by WP_068900725.1.
- 1,6-anhydrous-N-Acetylmuramyl-tetrapeptide + H2O => D-Alanine + 1,6-anhydrous-N-Acetylmuramyl-tripeptide in the cytosol. Anhydrous-N-Acetylmuramyl-tetrapeptide L,D-carboxypeptidase, encoded by WP_068903297.1.
- H2O + Two disacharide linked murein units, pentapeptide crosslinked tetrapeptide (A2pm->D-ala) (middle of chain) => Two linked disacharide pentapeptide and tetrapeptide murein units (uncrosslinked, middle of chain) in the periplasm. Murein D,D-endopeptidase (murein5px4p) (periplasm), encoded by WP_068901570.1 or WP_068904369.1.
- H2O + Three disacharide linked murein units (tetrapeptide crosslinked tetrapeptide (A2pm->D-ala) & tetrapeptide corsslinked tetrapeptide (A2pm->D-ala)) (middle of chain) => Three disacharide linked murein units (tetrapeptide crosslinked tetrapeptide (A2pm->D-ala), one uncrosslinked tetrapaptide) (middle of chain) in the periplasm. Murein D,D-endopeptidase (murein4px4px4p) (periplasm), encoded by WP_068901570.1 or WP_068904369.1.
- Three disacharide linked murein units (tetrapeptide crosslinked tetrapeptide (A2pm->D-ala), one uncrosslinked tetrapaptide) (middle of chain) => N-Acetyl-D-glucosamine(anhydrous)N-Acetylmuramyl-tetrapeptide + Two disacharide linked murein units, tetrapeptide corsslinked tetrapeptide (A2pm->D-ala) (middle of chain) in the periplasm. Murein lytic transglycosylase (murein4px4p4p) (periplasm), encoded by WP_068898743.1 or WP_068902255.1 or WP_068902664.1 or WP_068903902.1 or WP_083228259.1 or WP_083228282.1 or WP_083228339.1.
- H2O + Two disacharide linked murein units, tetrapeptide corsslinked tetrapeptide (A2pm->D-ala) (middle of chain) => Two linked disacharide tetrapeptide murein units (uncrosslinked, middle of chain) in the periplasm. Murein D,D-endopeptidase (murein4px4p) (periplasm), encoded by WP_068901570.1 or WP_068904369.1.
- Two linked disacharide tetrapeptide murein units (uncrosslinked, middle of chain) => 2 N-Acetyl-D-glucosamine(anhydrous)N-Acetylmuramyl-tetrapeptide in the periplasm. Murein lytic transglycosylase (murein4p4p) (periplasm), encoded by WP_068898743.1 or WP_068902255.1 or WP_068902664.1 or WP_068903902.1 or WP_083228259.1 or WP_083228282.1 or WP_083228339.1.
- H2O + Two disacharide linked murein units, tripeptide crosslinked tripeptide (A2pm->A2pm) (middle of chain) => Two linked disacharide tripeptide murein units (uncrosslinked, middle of chain) in the periplasm. Murein L,D-endopeptidase (murein3px3p) (periplasm), encoded by WP_068900650.1 or WP_068901641.1 or WP_068901746.1 or WP_068902989.1 or WP_068903938.1 or WP_068905151.1.
- Two linked disacharide tripeptide murein units (uncrosslinked, middle of chain) => 2 N-Acetyl-D-glucosamine(anhydrous)N-Acetylmuramyl-tripeptide in the periplasm. Murein lytic transglycosylase (murein3p3p) (periplasm), encoded by WP_068898743.1 or WP_068902255.1 or WP_068902664.1 or WP_068903902.1 or WP_083228259.1 or WP_083228282.1 or WP_083228339.1.
- H2O + Two disacharide linked murein units, pentapeptide corsslinked tripeptide (A2pm->A2pm) (middle of chain) => Two linked disacharide pentapeptide and tripeptide murein units (uncrosslinked, middle of chain) in the periplasm. Murein L,D-endopeptidase (murein5px3p) (periplasm), encoded by WP_068900650.1 or WP_068901641.1 or WP_068901746.1 or WP_068902989.1 or WP_068903938.1 or WP_068905151.1.

Genes: WP_068900545.1, WP_068900547.1, WP_068900549.1, WP_068900551.1, WP_068901465.1, WP_068903297.1, WP_068900543.1, WP_068904859.1, WP_068900725.1, WP_068904768.1, WP_068899958.1, WP_068903654.1, WP_068899956.1, WP_083228354.1, WP_068901570.1, WP_068904369.1, WP_068900650.1, WP_068901641.1, WP_068901746.1, WP_068902989.1, WP_068903938.1, WP_068905151.1, WP_068898743.1, WP_068902255.1, WP_068902664.1, WP_068903902.1, WP_083228259.1, WP_083228282.1, WP_083228339.1, WP_083228192.1